Organism: Calamus simplicifolius
Source: MapMan bin assignment (PLAZA 5.0)

Genes assigned to this bin (5):
CALSI_Maker00000088, CALSI_Maker00006942, CALSI_Maker00026969, CALSI_Maker00028256, CALSI_Maker00046183

MapMan bin: Vesicle trafficking > post-Golgi trafficking > target membrane fusion > membrane fusion complexes > non-SNARE-type phytolongin
Identifier: 22.3.5.1.6
Parent bin: Vesicle trafficking > post-Golgi trafficking > target membrane fusion > membrane fusion complexes
